Organism: Paenibacillus selenitireducens. Proteins placed by automatic annotation (unreviewed entries).

Sub-pathway: sn-glycerol 3-phosphate from glycerol
Step 1 of 1: glycerol kinase (EC 2.7.1.30). Genes: glpK (BVG16_20835, A0A1T2X7W4)
  glycerol + ATP = sn-glycerol 3-phosphate + ADP + H(+) [RHEA:21644]

Sub-pathway: glycerone phosphate from sn-glycerol 3-phosphate (anaerobic route)
Step 1 of 1: glycerol-3-phosphate dehydrogenase (EC 1.1.5.3). Genes: BVG16_20830 (A0A1T2X7H3)
  a quinone + sn-glycerol 3-phosphate = dihydroxyacetone phosphate + a quinol [RHEA:18977]

Pathway: glycerol degradation via glycerol kinase pathway (polyol metabolism) in Paenibacillus selenitireducens.
